Organism: Coccomyxa subellipsoidea C-169. PlantSEED functional roles with their genes and reactions; genes were assigned by protein similarity to curated Arabidopsis enzymes.

Anthranilate synthase, amidotransferase component (EC 4.1.3.27)
  genes: 42580
  L-Glutamine + Chorismate => Pyruvate + L-Glutamate + H+ + Anthranilate
Anthranilate synthase, aminase component (EC 4.1.3.27)
  genes: 54444
  L-Glutamine + Chorismate => Pyruvate + L-Glutamate + H+ + Anthranilate
Anthranilate phosphoribosyltransferase (EC 2.4.2.18)
  genes: 12117
  Anthranilate + PRPP => PPi + N-5-phosphoribosyl-anthranilate
Phosphoribosylanthranilate isomerase (EC 5.3.1.24)
  genes: 12245
  N-5-phosphoribosyl-anthranilate <=> 1-(2-carboxyphenylamino)-1-deoxyribulose 5-phosphate
Indole-3-glycerol phosphate synthase (EC 4.1.1.48)
  genes: 15283
  H+ + 1-(2-carboxyphenylamino)-1-deoxyribulose 5-phosphate => H2O + CO2 + Indoleglycerol phosphate
Tryptophan synthase beta chain (EC 4.2.1.20)
  genes: 54533
  L-Serine + indol => H2O + L-Tryptophan

PlantSEED subsystem: Tryptophan metabolism.
Class: Amino acids
MetaCyc pathways covered: L-tryptophan biosynthesis